# Galactose metabolism - Gloeocapsa sp. PCC 7428
KEGG pathway glp00052
Organism: Gloeocapsa sp. PCC 7428 (Prokaryotes > Bacteria > Cyanobacteriota > Gloeocapsa)
Genes are placed on KEGG's reference pathway by orthology. The organism may not use every step.
Class: Metabolism > Carbohydrate metabolism

## UDP-Gal biosynthesis, Gal => UDP-Gal (module M00554, complete in this genome)
1. alpha-D-Galactose => alpha-D-Galactose 1-phosphate. ATP + alpha-D-Galactose <=> ADP + alpha-D-Galactose 1-phosphate (R01092, EC 2.7.1.6). Catalysed by galactokinase: Glo7428_2975.
2. alpha-D-Galactose 1-phosphate <=> UDP-alpha-D-galactose. UDP-glucose + alpha-D-Galactose 1-phosphate <=> D-Glucose 1-phosphate + UDP-alpha-D-galactose (R00955, EC 2.7.7.12). Catalysed by UDPglucose--hexose-1-phosphate uridylyltransferase: Glo7428_2977.

## UDP-Galf biosynthesis, UDP-Glc => UDP-Galf (module M01004, complete in this genome)
1. UDP-glucose <=> UDP-alpha-D-galactose (R00291, EC 5.1.3.2). Catalysed by UDP-glucose 4-epimerase: Glo7428_0553, Glo7428_3195, Glo7428_3698.
2. UDP-alpha-D-galactose <=> UDP-alpha-D-galactofuranose (R00505, EC 5.4.99.9). Catalysed by UDP-galactopyranose mutase: Glo7428_3001.

## Further reactions
* D-Tagatose 6-phosphate <=> D-Tagatose 1,6-bisphosphate. D-Tagatose 6-phosphate + ATP <=> D-Tagatose 1,6-bisphosphate + ADP (R03236, EC 2.7.1.11). Catalysed by ATP-dependent phosphofructokinase / diphosphate-dependent phosphofructokinase: Glo7428_0421, Glo7428_4039.
* alpha-D-Glucose <=> alpha-D-Glucose 6-phosphate. ATP + alpha-D-Glucose <=> ADP + alpha-D-Glucose 6-phosphate (R01786, EC 2.7.1.2). Catalysed by glucokinase: Glo7428_4123; glucokinase: Glo7428_0808.
* Sucrose => D-Glucose + D-Fructose. Sucrose + H2O <=> D-Fructose + D-Glucose (R00801, EC 3.2.1.20). Catalysed by alpha-glucosidase: Glo7428_3872.
* D-Glucose 1-phosphate <=> UDP-glucose. UTP + D-Glucose 1-phosphate <=> Diphosphate + UDP-glucose (R00289, EC 2.7.7.9). Catalysed by UTP--glucose-1-phosphate uridylyltransferase: Glo7428_4677.

## Modules complete in this genome
* UDP-Gal biosynthesis, Gal => UDP-Gal (M00554)
* UDP-Galf biosynthesis, UDP-Glc => UDP-Galf (M01004)
